Purine nucleoside salvage in Aspergillus pseudonomiae

Class: Purine metabolism. Proteins placed by automatic annotation (unreviewed entries).

Member: purine-nucleoside phosphorylase (EC 2.4.2.1). Genes: BDV37DRAFT_292185 (A0A5N6HHE0)
  a purine D-ribonucleoside + phosphate = a purine nucleobase + alpha-D-ribose 1-phosphate [RHEA:19805]
